# Solyc04g082890.2 targets

Organism: Solanum lycopersicum
Source: PlantRegMap
Method: promoter motif matches that lie in conserved elements or pass the FunTFBS conservation filter

Targets with a functional binding site (FunTFBS) (2):
Solyc11g044630.1, Solyc06g054630.1

Targets with a motif in a conserved element (21):
Solyc04g071030.1, Solyc09g005650.1, Solyc12g099390.1, Solyc11g005700.1, Solyc04g079690.2, Solyc12g009120.1, Solyc11g056250.1, Solyc03g097100.1, Solyc10g055620.1, Solyc12g044610.1, Solyc01g058660.1, Solyc03g058430.1, Solyc08g065210.1, Solyc07g061910.1, Solyc06g048840.2, Solyc01g106290.2, Solyc11g069990.1, TBG5, Solyc08g082120.2, Solyc12g098440.1, Solyc03g122050.1
